1-deoxy-D-xylulose 5-phosphate biosynthesis in Serratia odorifera DSM 4582

Class: Metabolic intermediate biosynthesis. Proteins placed by automatic annotation (unreviewed entries).

Sub-pathway: 1-deoxy-D-xylulose 5-phosphate from D-glyceraldehyde 3-phosphate and pyruvate
Step 1 of 1: 1-deoxy-D-xylulose-5-phosphate synthase (EC 2.2.1.7). Genes: dxs (HMPREF0758_0221, D4DWC1)
  D-glyceraldehyde 3-phosphate + pyruvate + H(+) = 1-deoxy-D-xylulose 5-phosphate + CO2 [RHEA:12605]
